7,8-dihydroneopterin triphosphate biosynthesis in Waddlia chondrophila WSU 86-1044

Class: Cofactor biosynthesis. Proteins placed by automatic annotation (unreviewed entries).

Sub-pathway: 7,8-dihydroneopterin triphosphate from GTP
Step 1 of 1: GTP cyclohydrolase I (EC 3.5.4.16). Genes: folE (wcw_1451, D6YRV5)
  GTP + H2O = 7,8-dihydroneopterin 3'-triphosphate + formate + H(+) [RHEA:17473]
